Organism: Fusarium fujikuroi IMI 58289. Proteins placed by automatic annotation (unreviewed entries).

Sub-pathway: glutathione from L-cysteine and L-glutamate
Step 1 of 2: glutamate--cysteine ligase (EC 6.3.2.2). Genes: FFUJ_07382 (S0E3J1)
  L-cysteine + L-glutamate + ATP = gamma-L-glutamyl-L-cysteine + ADP + phosphate + H(+) [RHEA:13285]
Step 2 of 2: glutathione synthase (EC 6.3.2.3). Genes: FFUJ_03194 (S0E0D8)
  gamma-L-glutamyl-L-cysteine + glycine + ATP = glutathione + ADP + phosphate + H(+) [RHEA:13557]

Not placed at a step:
Other members. Genes: FFUJ_07410 (S0E1N8)

Pathway: glutathione biosynthesis (sulfur metabolism) in Fusarium fujikuroi IMI 58289.
